L-leucine biosynthesis in Pluralibacter gergoviae

Class: Amino-acid biosynthesis. Proteins placed by automatic annotation (unreviewed entries).

Sub-pathway: L-leucine from 3-methyl-2-oxobutanoate
Step 1 of 4: 2-isopropylmalate synthase (EC 2.3.3.13). Genes: leuA (ABW06_12125, A0A0J5LVM2), leuA (ABW06_05395, A0A0J5P4B1)
  3-methyl-2-oxobutanoate + acetyl-CoA + H2O = (2S)-2-isopropylmalate + CoA + H(+) [RHEA:21524]
Step 2 of 4: 3-isopropylmalate dehydratase (EC 4.2.1.33). Genes: leuD (ABW06_12110, A0A089PVI1), leuC (ABW06_12115, A0A0J5NYK1)
  (2R,3S)-3-isopropylmalate = (2S)-2-isopropylmalate [RHEA:32287]
Step 3 of 4: 3-isopropylmalate dehydrogenase (EC 1.1.1.85). Genes: leuB (ABW06_12120, A0A0J5L0W0)
  (2R,3S)-3-isopropylmalate + NAD(+) = 4-methyl-2-oxopentanoate + CO2 + NADH [RHEA:32271]
Step 4 of 4: branched-chain-amino-acid transaminase (EC 2.6.1.42). Genes: ilvE (ABW06_19740, A0A089PM69)
  L-leucine + 2-oxoglutarate = 4-methyl-2-oxopentanoate + L-glutamate [RHEA:18321]
  L-valine + 2-oxoglutarate = 3-methyl-2-oxobutanoate + L-glutamate [RHEA:24813]
  L-isoleucine + 2-oxoglutarate = (S)-3-methyl-2-oxopentanoate + L-glutamate [RHEA:24801]
